Coenzyme A biosynthesis in Blastococcus colisei

Class: Cofactor biosynthesis. Proteins placed by automatic annotation (unreviewed entries).

Sub-pathway: CoA from (R)-pantothenate
Step 1 of 5: pantothenate kinase (EC 2.7.1.33). Genes: coaX (FHU33_4381, A0A543P0T5), coaA (FHU33_2457, A0A543PG72)
  (R)-pantothenate + ATP = (R)-4'-phosphopantothenate + ADP + H(+) [RHEA:16373]
Step 3 of 5: phosphopantothenoylcysteine decarboxylase (EC 4.1.1.36); phosphopantothenate--cysteine ligase (CTP) (EC 6.3.2.5). Genes: coaBC (FHU33_2692, A0A543PGT1)
  N-[(R)-4-phosphopantothenoyl]-L-cysteine + H(+) = (R)-4'-phosphopantetheine + CO2 [RHEA:16793]
  (R)-4'-phosphopantothenate + L-cysteine + CTP = N-[(R)-4-phosphopantothenoyl]-L-cysteine + CMP + diphosphate + H(+) [RHEA:19397]
Step 4 of 5: pantetheine-phosphate adenylyltransferase (EC 2.7.7.3). Genes: coaD (FHU33_1207, A0A543PCL5)
  (R)-4'-phosphopantetheine + ATP + H(+) = 3'-dephospho-CoA + diphosphate [RHEA:19801]
Step 5 of 5: dephospho-CoA kinase (EC 2.7.1.24). Genes: coaE (FHU33_2776, A0A543PH09)
  3'-dephospho-CoA + ATP = ADP + CoA + H(+) [RHEA:18245]
